Organism: Halostreptopolyspora alba. Proteins placed by automatic annotation (unreviewed entries).

Sub-pathway: spermidine from putrescine
Step 1 of 1: spermidine synthase (EC 2.5.1.16). Genes: speE (EFW17_21940, A0A3N0E166)
  S-adenosyl 3-(methylsulfanyl)propylamine + putrescine = S-methyl-5'-thioadenosine + spermidine + H(+) [RHEA:12721]

Pathway: spermidine biosynthesis (amine and polyamine biosynthesis) in Halostreptopolyspora alba.
